A KEGG organism pathway
Organism: Nitrosopumilus ureiphilus (Prokaryotes > Archaea > Nitrososphaerota > Nitrosopumilus)
The steps and any description are KEGG's general ones. This genome's genes are matched to them by orthology.

Genes
C5F50_11130: single-stranded DNA exonuclease RecJ [K07462; EC 3.1.-.-]
C5F50_11080: DNA methyltransferase [K06223; EC 2.1.1.72]
pcn (C5F50_12400): proliferating cell nuclear antigen (pcna) [K04802]
C5F50_07970: ATP-dependent DNA ligase [K10747; EC 6.5.1.1, 6.5.1.6, 6.5.1.7]

The pathway described above: Mismatch repair - Nitrosopumilus ureiphilus
KEGG pathway nue03430
Class: Genetic Information Processing > Replication and repair

DNA mismatch repair (MMR) is a highly conserved biological pathway that plays a key role in maintaining genomic stability. MMR corrects DNA mismatches generated during DNA replication, thereby preventing mutations from becoming permanent in dividing cells. MMR also suppresses homologous recombination and was recently shown to play a role in DNA damage signaling. Defects in MMR are associated with genome-wide instability, predisposition to certain types of cancer including HNPCC, resistance to certain chemotherapeutic agents, and abnormalities in meiosis and sterility in mammalian systems. The Escherichia coli MMR pathway has been extensively studied and is well characterized. In E. coli, the mismatch-activated MutS-MutL-ATP complex licenses MutH to incise the nearest unmethylated GATC sequence. UvrD and an exonuclease generate a gap. This gap is filled by pol III and DNA ligase. The GATC sites are then methylated by Dam. Several human MMR proteins have been identified based on their homology to E. coli MMR proteins. These include human homologs of MutS and MutL. Although E. coli MutS and MutL proteins are homodimers, human MutS and MutL homologs are heterodimers. The role of hemimethylated dGATC sites as a signal for strand discrimination is not conserved from E. coli to human. Human MMR is presumed to be nick-directed in vivo, and is thought to discriminate daughter and template strands using a strand-specific nick.
